# Protein degradation > peptidase families > cysteine-type peptidase activities > ubiquitin-specific protease

Organism: Cyanidioschyzon merolae
Source: MapMan bin assignment (Mercator4 X4, Ensembl Plants 39)

Genes assigned to this bin (9):
- CYME_CMC070C (similar to ubiquitin-specific processing protease Ubp2p)
- CYME_CMH074C (ubiquitin-specific protease UBP15)
- CYME_CMH182C (similar to ubiquitin specific protease)
- CYME_CMP333C (similar to ubiquitin carboxyl-terminal hydrolase 10)
- CYME_CMR057C (ubiquitin-specific protease)
- CYME_CMR384C (ubiquitin-specific protease)
- CYME_CMS486C (hypothetical protein)
- CYME_CMT098C (probable ubiquitin isopeptidase T)
- CYME_CMT224C (probable ubiquitin-specific protease)

Identifier: 19.5.1.6
Parent bin: Protein degradation > peptidase families > cysteine-type peptidase activities
